Molybdopterin biosynthesis in methanogenic archaeon ISO4-H5

Genome GCA_001560915.1 (Thermoplasmatota); 1 of 12 orthologous groups present.

- ThiF, Molybdopterin biosynthesis adenylyltransferase (COG0476; EC 2.7.7.80): AR505_0173 (AMH93895.1, 252 aa), AR505_0618 (AMH94339.1, 225 aa)
  [molybdopterin-synthase sulfur-carrier protein]-C-terminal Gly-Gly + ATP + H(+) = [molybdopterin-synthase sulfur-carrier protein]-C-terminal Gly-Gly-AMP + diphosphate
Not found in this genome: ModA (COG0725), ModB (COG4149), ModC (COG4148), MoaA (COG2896), MoaC (COG0315), MoaE (COG0314), MoaD (COG1977), MobA (COG0746), MobB (COG1763), MoeA (COG0303), MoaB (COG0521)
